DNA replication in Marinactinospora thermotolerans DSM 45154

Class: Genetic information processing. Proteins placed by automatic annotation (unreviewed entries).

Member: ribonucleoside-diphosphate reductase (EC 1.17.4.1). Genes: SAMN02745673_02498 (A0A1T4R3K9), SAMN02745673_02497 (A0A1T4R3N2)
  a 2'-deoxyribonucleoside 5'-diphosphate + [thioredoxin]-disulfide + H2O = a ribonucleoside 5'-diphosphate + [thioredoxin]-dithiol [RHEA:23252]
